RNA processing > mRNA sequestration > mRNA-binding regulatory factor (RBP45/47)
Triticum turgidum, MapMan bin assignment (PLAZA 5.0)

Identifier: 16.8.4
Parent bin: RNA processing > mRNA sequestration

Genes assigned to this bin (17):
TRITD2Av1G088590, TRITD2Av1G141040, TRITD2Av1G193480, TRITD2Av1G262570, TRITD2Bv1G093330, TRITD2Bv1G159210, TRITD2Bv1G206590, TRITD4Av1G004180, TRITD4Bv1G170190, TRITD5Av1G150410, TRITD5Bv1G139850, TRITD6Av1G028330, TRITD6Av1G123460, TRITD6Bv1G041460, TRITD6Bv1G115050, TRITD7Av1G142960, TRITD7Bv1G102170
